Organism: Bacteroides fragilis NCTC 9343. Proteins placed by automatic annotation (unreviewed entries).

Other members. Genes: lspA (BF9343_2286, Q5LCU6)

Pathway: lipoprotein biosynthesis (signal peptide cleavage) (protein modification) in Bacteroides fragilis NCTC 9343.
